A KEGG organism pathway
Organism: Glutamicibacter mishrai (Prokaryotes > Bacteria > Actinomycetota > Glutamicibacter)
The steps and any description are KEGG's general ones. This genome's genes are matched to them by orthology.
Only part of this genome's gene assignments is listed here.

[Reactions]
L-Glutamate => gamma-L-Glutamyl-L-cysteine. ATP + L-Glutamate + L-Cysteine <=> ADP + Orthophosphate + gamma-L-Glutamyl-L-cysteine (R00894, EC 6.3.2.2). Catalysed by glutamate---cysteine ligase / carboxylate-amine ligase: NMP99_11745, NMP99_15575.
5-Oxoproline => L-Glutamate. ATP + 5-Oxoproline + 2 H2O <=> ADP + Orthophosphate + L-Glutamate (R00251, EC 3.5.2.9). Catalysed by 5-oxoprolinase (ATP-hydrolysing) subunit A: NMP99_03975.
Glutathione => Cys-Gly + L-Glutamate. Glutathione + H2O <=> Cys-Gly + L-Glutamate (R00494, EC 3.4.19.13). Catalysed by gamma-glutamyltranspeptidase / glutathione hydrolase: ggt (NMP99_01610).
Cys-Gly => Glycine + L-Cysteine. Cys-Gly + H2O <=> L-Cysteine + Glycine (R00899, EC 3.4.11.1, 3.4.11.2). Catalysed by leucyl aminopeptidase: NMP99_10460; aminopeptidase N: pepN (NMP99_08295), pepN (NMP99_09585).
Glutathione + L-Amino acid => (5-L-Glutamyl)-L-amino acid + Cys-Gly. Glutathione + L-Amino acid <=> Cys-Gly + (5-L-Glutamyl)-L-amino acid (R01262, EC 2.3.2.2). Catalysed by gamma-glutamyltranspeptidase / glutathione hydrolase: ggt.
R-S-Glutathione => R-S-Cysteinylglycine + L-Glutamate. R-S-Glutathione + H2O <=> R-S-Cysteinylglycine + L-Glutamate (R03916, EC 2.3.2.2). Catalysed by gamma-glutamyltranspeptidase / glutathione hydrolase: ggt.
R-S-Cysteinylglycine => S-Substituted L-cysteine + Glycine. R-S-Cysteinylglycine + H2O <=> S-Substituted L-cysteine + Glycine (R04951, EC 3.4.11.1, 3.4.11.2). Catalysed by leucyl aminopeptidase: NMP99_10460; aminopeptidase N: pepN.
NADP+ => NADPH. Isocitrate + NADP+ <=> 2-Oxoglutarate + CO2 + NADPH + H+ (R00267, EC 1.1.1.42). Catalysed by isocitrate dehydrogenase: NMP99_03995.
NADP+ => NADPH. 6-Phospho-D-gluconate + NADP+ <=> D-Ribulose 5-phosphate + CO2 + NADPH + H+ (R01528, EC 1.1.1.44). Catalysed by 6-phosphogluconate dehydrogenase: gndA (NMP99_08060).
NADP+ => NADPH. beta-D-Glucose 6-phosphate + NADP+ <=> D-Glucono-1,5-lactone 6-phosphate + NADPH + H+ (R02736, EC 1.1.1.363, 1.1.1.49). Catalysed by glucose-6-phosphate 1-dehydrogenase: zwf (NMP99_09755).

This pathway is Glutathione metabolism - Glutamicibacter mishrai.
KEGG pathway gmi00480
Class: Metabolism > Metabolism of other amino acids
